A KEGG organism pathway
Organism: Neogale vison (American mink) (Eukaryotes > Animals > Mammals > Carnivora)
Genes are placed on KEGG's reference pathway by orthology. The organism may not use every step.

[Interactions and regulation (reference wiring, genes placed by orthology)]
- TCN1 binds Cyanocobalamin/Methylcobalamin/Cobamide coenzyme.
- ZNF76/ZNF143 binds HCFC1.
- ZNF76/ZNF143 is linked to THAP11 (relation type not given).
- HCFC1 induces expression of MMACHC.
- MMAB activates Cob(II)alamin by binding.
- Cobamide coenzyme activates MMUT.
- Cobamide coenzyme binds MMAA.
- MMAA binds MMUT.
- CBLIF binds Cyanocobalamin/Methylcobalamin/Cobamide coenzyme.
- TCN2 binds Cyanocobalamin/Methylcobalamin/Cobamide coenzyme.
- TCN2 binds CD320.
- CD320 binds TCN2.
- TCN2 dissociates from Cyanocobalamin/Methylcobalamin/Cobamide coenzyme.
- Hydroxocobalamin/Cyanocobalamin/Methylcobalamin activates MMACHC by binding.
- Cob(II)alamin binds MMADHC.
- Cob(II)alamin activates MMADHC by binding.
- MMADHC changes state to Cob(II)alamin.
- [Methionine synthase]-cob(II)alamin activates MTRR by binding.

[Genes]
- MTR (122900633): methionine synthase isoform X1 [K00548; EC 2.1.1.13]
- MTRR (122896012): methionine synthase reductase isoform X1 [K00597; EC 1.16.1.8]
- MMAB (122903322): corrinoid adenosyltransferase [K00798; EC 2.5.1.17]
- MMUT (122909001): methylmalonyl-CoA mutase, mitochondrial [K01847; EC 5.4.99.2]
- ABCD4 (122893036): lysosomal cobalamin transporter ABCD4 isoform X1 [K05678; EC 7.6.2.8]
- CD320 (122909801): CD320 antigen [K06734]
- MMAA (122889611): GTPase [K07588; EC 3.6.5.-]
- 122891136: peroxiredoxin-1 [K13279; EC 1.11.1.24]
- 122891614: peroxiredoxin-1-like [K13279; EC 1.11.1.24]
- 122895062: peroxiredoxin-1-like [K13279; EC 1.11.1.24]
- 122898924: peroxiredoxin-1-like [K13279; EC 1.11.1.24]
- PRDX1 (122899905): peroxiredoxin-1 [K13279; EC 1.11.1.24]
- 122905332: peroxiredoxin-1-like [K13279; EC 1.11.1.24]
- 122905524: peroxiredoxin-1-like [K13279; EC 1.11.1.24]
- 122908691: peroxiredoxin-1-like [K13279; EC 1.11.1.24]
- CBLIF (122912964): gastric intrinsic factor [K14615]
- LMBRD1 (122909570): lysosomal cobalamin transport escort protein LMBD1 [K14617]
- MMACHC (122899904): cyanocobalamin reductase / alkylcobalamin dealkylase isoform X1 [K14618; EC 1.16.1.6, 2.5.1.151]
- TCN2 (122903257): transcobalamin-2 [K14619]
- HCFC1 (122897437): host cell factor 1 isoform X1 [K14966]
- ZNF76 (122910238): zinc finger protein 76 isoform X1 [K20828]
- ZNF143 (122912714): zinc finger protein 143 isoform X1 [K20828]
- THAP11 (122911328): THAP domain-containing protein 11 [K23211]
- TCN1 (122914523): transcobalamin-1 [K25741]
- MMADHC (122902490): cobalamin trafficking protein CblD [K26006]

Name of this pathway: Cobalamin transport and metabolism - Neogale vison (American mink)
KEGG pathway nvs04980
Class: Organismal Systems > Digestive system
